Organism: Phyllostachys edulis
Source: MapMan bin assignment (PLAZA 5.0)

Recombinase (7):
PH02Gene24380, PH02Gene09464, PH02Gene29838, PH02Gene36305, PH02Gene38028, PH02Gene19330, PH02Gene29881

Translocase (2):
PH02Gene16780, PH02Gene22830

RecA-activity modulator (1):
PH02Gene20582

RecA-activity effector (1):
PH02Gene25554

Regulatory factor (1):
PH02Gene06614

MapMan bin: Cell cycle organisation > organellar DNA replication > genome stability maintenance
Identifier: 13.5.8
Parent bin: Cell cycle organisation > organellar DNA replication
Child terms with annotated genes: Cell cycle organisation > organellar DNA replication > genome stability maintenance > recombinase (RecA) (7); Cell cycle organisation > organellar DNA replication > genome stability maintenance > DNA translocase (RecG) (2); Cell cycle organisation > organellar DNA replication > genome stability maintenance > RecA-activity modulator (RecX) (1); Cell cycle organisation > organellar DNA replication > genome stability maintenance > RecA-activity effector (RadA) (1); Cell cycle organisation > organellar DNA replication > genome stability maintenance > regulatory factor (MSH1) (1)
